Pathway: Biosynthesis of various plant secondary metabolites - Pseudoxanthomonas daejeonensis
KEGG pathway pdd00999
Organism: Pseudoxanthomonas daejeonensis (Prokaryotes > Bacteria > other Gammaproteobacteria > Pseudoxanthomonas)
Derived from the reference map by orthology, which does not show that the pathway is active here.
Only part of this genome's gene assignments is listed here.
Class: Metabolism > Biosynthesis of other secondary metabolites

Reactions:
* L-Methionine => S-Adenosyl-L-methionine. Orthophosphate + Diphosphate + S-Adenosyl-L-methionine <=> ATP + L-Methionine + H2O (R00177, EC 2.5.1.6). Catalysed by S-adenosylmethionine synthetase: metK (MNQ95_03460).
* cis-beta-D-Glucosyl-2-hydroxycinnamate => cis-2-Hydroxycinnamate. cis-beta-D-Glucosyl-2-hydroxycinnamate + H2O <=> cis-2-Hydroxycinnamate + D-Glucose (R04998, EC 3.2.1.21). Catalysed by beta-glucosidase: MNQ95_04585, MNQ95_06210, MNQ95_09105.
* 3-Dehydroshikimate => 3,5-Dehydroshikimate. 3-Dehydroshikimate + NADP+ <=> 3,5-Dehydroshikimate + NADPH + H+ (R12885, EC 1.1.1.25). Catalysed by shikimate dehydrogenase: aroE (MNQ95_07680).
